LPS O-antigen biosynthesis in Kluyvera genomosp. 3

Class: Bacterial outer membrane biogenesis. Proteins placed by automatic annotation (unreviewed entries).

Member: UDP-N-acetylglucosamine--undecaprenyl-phosphate N-acetylglucosaminephosphotransferase (EC 2.7.8.33). Genes: wecA (GY169_22640, A0A6G9RR56)
  di-trans,octa-cis-undecaprenyl phosphate + UDP-N-acetyl-alpha-D-glucosamine = N-acetyl-alpha-D-glucosaminyl-di-trans,octa-cis-undecaprenyl diphosphate + UMP [RHEA:28090]
